Pyridoxine 5'-phosphate biosynthesis in Pseudomonas palleroniana

Class: Cofactor biosynthesis. Proteins placed by automatic annotation (unreviewed entries).

Sub-pathway: pyridoxine 5'-phosphate from D-erythrose 4-phosphate
Step 2 of 5: 4-phosphoerythronate dehydrogenase (EC 1.1.1.290). Genes: pdxB (C9383_02785, A0A1H5GLC4)
  4-phospho-D-erythronate + NAD(+) = (R)-3-hydroxy-2-oxo-4-phosphooxybutanoate + NADH + H(+) [RHEA:18829]
Step 3 of 5: phosphoserine transaminase (EC 2.6.1.52). Genes: serC (C9383_01935, A0A1H5GCD8)
  O-phospho-L-serine + 2-oxoglutarate = 3-phosphooxypyruvate + L-glutamate [RHEA:14329]
  4-(phosphooxy)-L-threonine + 2-oxoglutarate = (R)-3-hydroxy-2-oxo-4-phosphooxybutanoate + L-glutamate [RHEA:16573]
Step 4 of 5: 4-hydroxythreonine-4-phosphate dehydrogenase (EC 1.1.1.262). Genes: pdxA (C9383_15690, A0A1H5LT99)
  4-(phosphooxy)-L-threonine + NAD(+) = 3-amino-2-oxopropyl phosphate + CO2 + NADH [RHEA:32275]
Step 5 of 5: pyridoxine 5'-phosphate synthase (EC 2.6.99.2). Genes: pdxJ (C9383_13800, A0A1H5I0D3)
  3-amino-2-oxopropyl phosphate + 1-deoxy-D-xylulose 5-phosphate = pyridoxine 5'-phosphate + phosphate + 2 H2O + H(+) [RHEA:15265]
